Carbohydrate-active enzymes of one genome, by CAZy family (JGI protein ids).
Glycoside Hydrolases (GH) in 317 proteins; GlycosylTransferases (GT) in 110 proteins; Polysaccharide Lyases (PL) in 10 proteins; Carbohydrate Esterases (CE) in 38 proteins; Auxiliary Activitys (AA) in 148 proteins; Carbohydrate-Binding Modules (CBM) in 89 proteins

GH1 (1): 279059
GH2 (10): 455051; 542548; 31130; 407169; 206408; 15483; 441012; 499760; 490094; 477015
GH3 (14): 398354; 401791; 543130; 404069; 476988; 479862; 478435; 204746; 388845; 425461; 28712; 83802; 405036; 105011
GH5 (18): 440848; 261020; 97085; 472275; 140751; 517632; 46372; 184947; 405667; 564719; 201118; 189919; 404648; 431771; 411779; 84675; 193626; 220111
GH6 (3): 427414; 303058; 540983
GH7 (11): 545254; 514079; 98737; 386807; 504532; 396856; 530424; 442182; 528406; 388808; 414366
GH7+CBM1 (1): 103308
GH10 (5): 434598; 502460; 545134; 469907; 564277
GH10+CBM1 (1): 180586
GH11 (5): 542323; 470955; 471318; 454537; 545016
GH11+CBM1 (1): 503768
GH12 (2): 499304; 528888
GH13 (7): 498844; 493647; 1582; 184586; 542403; 494596; 481197
GH13+CBM20 (1): 491976
GH13+GH133 (1): 17932
GH13+GT5 (5): 471865; 501483; 563676; 1548; 543963
GH15 (1): 44305
GH15+CBM20 (2): 393314; 465903
GH16 (22): 207934; 562101; 301852; 64915; 486457; 439346; 446701; 382316; 456779; 515235; 516724; 497647; 441151; 453155; 56564; 536666; 549020; 527657; 39056; 536317; 273890; 96614
GH16+CBM1 (1): 510801
GH17 (5): 444909; 256319; 449177; 31512; 113106
GH18 (11): 493972; 520596; 443911; 192386; 501337; 427882; 242199; 492221; 402987; 516798; 82178
GH18+CBM1 (1): 104231
GH18+CBM18+GH18 (1): 498636
GH18+CBM50 (1): 505081
GH20 (1): 517322
GH24 (1): 565401
GH25 (1): 51
GH26 (1): 420775
GH27 (3): 385662; 415636; 392347
GH28 (4): 387810; 428694; 420646; 436016
GH30 (7): 84210; 493727; 123798; 394300; 442200; 194391; 503190
GH31 (6): 437068; 385534; 85046; 398812; 464627; 394291
GH32 (1): 15010
GH36 (2): 137030; 491477
GH37 (2): 478194; 45887
GH38 (1): 461683
GH43 (6): 504849; 284566; 206815; 547421; 504583; 547184
GH43+CBM35 (2): 414384; 490184
GH43+CBM6 (1): 486896
GH43+CBM66 (2): 512446; 442852
GH43+CBM91 (2): 464146; 561476
GH43+CBMnc (1): 524224
GH45 (4): 477555; 558186; 520025; 43063
GH45+CBM1 (1): 494997
GH47 (10): 406936; 388053; 486883; 43362; 541866; 207966; 172574; 503899; 416949; 472287
GH51 (2): 472539; 502158
GH53 (1): 301006
GH55 (17): 424005; 379267; 529590; 416527; 77988; 401932; 474828; 531127; 527255; 529120; 237009; 441549; 435748; 552783; 405380; 508023; 398256
GH62 (3): 472810; 476761; 539850
GH63 (1): 398448
GH64 (2): 317731; 503249
GH67 (1): 456796
GH71 (10): 536651; 474020; 88006; 424700; 536801; 468482; 536456; 496120; 546766; 565866
GH71+CBM24+CBM24 (2): 395816; 538292
GH71+CBM24+CBM24+CBM24 (1): 525994
GH72 (4): 392489; 147070; 464799; 234832
GH72+CBM43 (1): 485941
GH74+CBM1 (1): 206398
GH75 (4): 505706; 488369; 530403; 405276
GH76 (11): 185056; 173213; 191314; 310209; 464375; 446451; 388858; 230243; 482616; 530634; 109549
GH78 (3): 401181; 237711; 418348
GH79 (3): 564562; 182187; 40688
GH81 (1): 501964
GH92 (4): 388450; 94647; 536918; 210604
GH93 (3): 401409; 386527; 453917
GH94 (1): 192328
GH95 (1): 493303
GH105 (2): 434067; 455697
GH114 (3): 385444; 445058; 105693
GH115 (3): 414513; 239732; 504280
GH125 (7): 466958; 491723; 533887; 94598; 538180; 536914; 210530
GH128 (5): 101794; 133697; 493205; 556462; 163327
GH131 (1): 453055
GH131+CBM1 (1): 468116
GH132 (2): 527371; 129789
GH135 (2): 544360; 64085
GH141 (1): 514694
GH146 (1): 451354
GH152 (1): 457596
GH154 (1): 238468
GHnc (8): 224015; 47786; 488196; 98415; 179465; 18837; 493547; 392879
GT1 (15): 491415; 529883; 549265; 426162; 541846; 88788; 95075; 500493; 528260; 56740; 544825; 304602; 474112; 475234; 473898
GT2 (13): 465808; 312163; 115882; 58354; 388284; 119277; 119411; 531744; 228071; 385546; 463828; 528889; 391177
GT3 (1): 224634
GT4 (6): 395632; 389958; 533600; 392786; 138704; 413013
GT8 (4): 448772; 492144; 237299; 238485
GT15 (5): 31071; 254505; 390002; 495164; 479372
GT17 (1): 25717
GT20 (3): 15927; 186591; 395264
GT21 (1): 477410
GT22 (4): 460353; 487810; 481381; 389713
GT24 (1): 413611
GT31 (3): 519466; 544269; 542984
GT32 (11): 131949; 496849; 121108; 423905; 504326; 81184; 121891; 454596; 335; 401254; 470869
GT33 (1): 389018
GT34 (2): 152710; 517837
GT35 (1): 128554
GT39 (3): 143795; 462082; 483481
GT41 (1): 244565
GT48 (1): 449178
GT50 (1): 489329
GT55 (1): 399583
GT57 (2): 265862; 38210
GT58 (1): 122083
GT59 (1): 107590
GT62 (3): 388651; 5847; 223433
GT64 (1): 443757
GT66 (1): 426558
GT69 (1): 464111
GT71 (1): 390981
GT76 (1): 206472
GT90 (3): 458967; 501289; 497528
GT139 (1): 475825
GTnc (10): 523848; 152788; 304532; 497380; 31481; 527077; 229176; 393569; 475134; 398401
PL1 (2): 557141; 477204
PL3 (2): 442591; 424398
PL4 (2): 397022; 440056
PL7 (2): 555130; 518039
PL20 (1): 427147
PL42 (1): 30756
CE1 (5): 156153; 104432; 521075; 474814; 404953
CE1+CBM1 (2): 501646; 19150
CE3 (5): 556504; 492256; 451138; 538177; 560063
CE4 (5): 85489; 444237; 510320; 433897; 480927
CE5 (5): 464315; 507206; 561382; 67292; 122545
CE5+CBM1 (1): 84592
CE8 (1): 206582
CE9 (1): 495136
CE12 (1): 289517
CE15 (4): 424684; 182459; 433090; 505307
CE16 (2): 558468; 519453
CEnc (2): 555632; 494411
AA1 (21): 413044; 535297; 448175; 453712; 510510; 552859; 493785; 216363; 408656; 501450; 529498; 404131; 505395; 428603; 471897; 543601; 562556; 545615; 540447; 495384; 14286
AA2 (2): 388142; 37667
AA3 (42): 504369; 220495; 536073; 519169; 433933; 139620; 542899; 527035; 369427; 535141; 489608; 511835; 167772; 82163; 522789; 467790; 535929; 64937; 404545; 318558; 544871; 414987; 548944; 537761; 503852; 412601; 290895; 480461; 485774; 406765; 440840; 414270; 402599; 434366; 538499; 557180; 488309; 102775; 558490; 558035; 501885; 496837
AA4 (6): 536213; 515530; 2100; 415501; 421358; 389683
AA5 (2): 498425; 547187
AA6 (1): 554907
AA7 (4): 509494; 402711; 437697; 560804
AA8 (7): 559355; 371410; 287842; 439249; 293004; 217239; 388255
AA8+AA3 (1): 66481
AA8+AA3+CBM1 (1): 73054
AA9 (36): 66470; 227326; 413332; 408547; 536670; 287785; 76761; 476645; 292399; 543726; 369887; 472826; 206570; 542619; 493980; 541631; 498608; 158868; 497784; 404604; 565152; 85119; 506783; 495008; 564034; 530771; 421779; 500505; 500033; 431781; 504009; 507896; 522939; 565349; 515032; 413260
AA9+CBM1 (7): 424422; 77198; 503485; 517105; 485928; 177105; 540232
AA11 (7): 504698; 395896; 490359; 242058; 491338; 137549; 495483
AA12 (5): 439987; 196153; 477243; 416274; 523164
AA13+CBM20 (1): 468463
AA14 (1): 410681
AA16 (2): 104712; 500918
CBM1 (4): 502867; 485632; 518655; 500953
CBM1+CE15 (1): 319699
CBM1+CE16 (1): 401399
CBM1+GH5 (1): 17167
CBM1+GH6 (1): 319934
CBM12 (1): 541603
CBM13 (2): 446011; 564076
CBM18 (1): 545132
CBM18+CBM18 (2): 446307; 507143
CBM18+CBM18+CBM18 (4): 542954; 554825; 485467; 448940
CBM18+CBM18+GH18 (2): 557172; 533483
CBM18+CE4+CBM18+CBM18 (1): 526423
CBM18+GH16 (1): 548916
CBM18+GH18 (3): 447600; 405201; 518079
CBM21 (1): 497676
CBM35+GH26 (1): 388354
CBM48 (1): 517966
CBM48+GH13 (1): 145000
CBM50 (5): 520479; 125610; 385338; 427030; 558344
CBM50+CBM18 (2): 507416; 467695
CBM50+CBM50 (4): 462675; 565571; 515399; 385493
CBM50+CBM50+CBM18+GH18 (1): 409202
CBM50+CBM50+CBM50+CBM50+CBM50 (3): 83717; 519403; 518099
CBM50+CBM50+CBM50+CBM50+CBM50+CBM50+CBM50+CBM50 (1): 558330
CBM52 (1): 257125
CBM87+CE18 (1): 556175
CBMnc (2): 448751; 309666

The entry described above is Podospora didyma CBS 232.78 v1.0 (Poddi1).